Aminobenzoate degradation - Marinimicrobium sp. C6131
KEGG pathway mke00627
Organism: Marinimicrobium sp. C6131 (Prokaryotes > Bacteria > other Gammaproteobacteria > Marinimicrobium)
Genes are placed on KEGG's reference pathway by orthology. The organism may not use every step.
Class: Metabolism > Xenobiotics biodegradation and metabolism

[Reactions]
  Benzoyl phosphate => Benzoate. Benzoyl phosphate + H2O <=> Benzoate + Orthophosphate (R01421, EC 3.6.1.7). Catalysed by acylphosphatase: OOT55_15290.
  p-Benzoquinone => Hydroquinone. p-Benzoquinone + NADPH + H+ <=> Hydroquinone + NADP+ (R05244, EC 1.6.5.6). Catalysed by p-benzoquinone reductase (NADPH): wrbA (OOT55_08045).
  Phenol => 4-Hydroxybenzoate. 4-Hydroxybenzoate <=> Phenol + CO2 (R01238, EC 4.1.1.61). Catalysed by flavin prenyltransferase: OOT55_11220.
  Benzamide => Benzoate. Benzamide + H2O <=> Benzoate + Ammonia (R05590, EC 3.5.1.4). Catalysed by amidase: OOT55_08415, OOT55_15555.
